Organism: Hordeum vulgare
Source: MapMan bin assignment (PLAZA 5.0)

Genes assigned to this bin (1):
- Horvu_MOREX_4H01G436800

MapMan bin: Protein translocation > nucleus > nucleocytoplasmic transport > nuclear pore complex (NPC) > outer ring > scaffold nucleoporin (NUP96/MOS3)
Identifier: 23.5.1.1.1.4
Parent bin: Protein translocation > nucleus > nucleocytoplasmic transport > nuclear pore complex (NPC) > outer ring
